Chorismate biosynthesis in Thermodesulfatator indicus DSM 15286

Class: Metabolic intermediate biosynthesis. Proteins placed by automatic annotation (unreviewed entries).

Sub-pathway: chorismate from D-erythrose 4-phosphate and phosphoenolpyruvate
Step 2 of 7: 3-dehydroquinate synthase (EC 4.2.3.4). Genes: aroB (Thein_0957, F8AD96)
  7-phospho-2-dehydro-3-deoxy-D-arabino-heptonate = 3-dehydroquinate + phosphate [RHEA:21968]
Step 3 of 7: 3-dehydroquinate dehydratase (EC 4.2.1.10). Genes: aroD (Thein_0360, F8AAA6)
  3-dehydroquinate = 3-dehydroshikimate + H2O [RHEA:21096]
Step 4 of 7: shikimate dehydrogenase (NADP(+)) (EC 1.1.1.25). Genes: aroE (Thein_1921, F8A9R4)
  shikimate + NADP(+) = 3-dehydroshikimate + NADPH + H(+) [RHEA:17737]
Step 5 of 7: shikimate kinase (EC 2.7.1.71). Genes: aroK (Thein_1923, F8ACD8)
  shikimate + ATP = 3-phosphoshikimate + ADP + H(+) [RHEA:13121]
Step 6 of 7: 3-phosphoshikimate 1-carboxyvinyltransferase (EC 2.5.1.19). Genes: aroA (Thein_1922, F8ACD7)
  3-phosphoshikimate + phosphoenolpyruvate = 5-O-(1-carboxyvinyl)-3-phosphoshikimate + phosphate [RHEA:21256]
Step 7 of 7: chorismate synthase (EC 4.2.3.5). Genes: aroC (Thein_0114, F8A8V2)
  5-O-(1-carboxyvinyl)-3-phosphoshikimate = chorismate + phosphate [RHEA:21020]
